# alpha-Linolenic acid metabolism - Deinococcus maricopensis
KEGG pathway dmr00592
Organism: Deinococcus maricopensis (Prokaryotes > Bacteria > Deinococcota > Deinococcus)
Derived from the reference map by orthology, which does not show that the pathway is active here.
Class: Metabolism > Lipid metabolism

## Reactions
3-Oxo-OPC8-CoA => OPC6-CoA. OPC6-CoA + Acetyl-CoA <=> CoA + 3-Oxo-OPC8-CoA (R07891, EC 2.3.1.16). Catalysed by acetyl-CoA acyltransferase: Deima_2295.
3-Oxo-OPC6-CoA => OPC4-CoA. OPC4-CoA + Acetyl-CoA <=> CoA + 3-Oxo-OPC6-CoA (R07895, EC 2.3.1.16). Catalysed by acetyl-CoA acyltransferase: Deima_2295.
3-Oxo-OPC4-CoA => (+)-7-Isojasmonic acid CoA. (+)-7-Isojasmonic acid CoA + Acetyl-CoA <=> CoA + 3-Oxo-OPC4-CoA (R07899, EC 2.3.1.16). Catalysed by acetyl-CoA acyltransferase: Deima_2295.
